Pyridoxine 5'-phosphate biosynthesis in Pandoraea anapnoica

Class: Cofactor biosynthesis. Proteins placed by automatic annotation (unreviewed entries).

Sub-pathway: pyridoxine 5'-phosphate from D-erythrose 4-phosphate
Step 3 of 5: phosphoserine transaminase (EC 2.6.1.52). Genes: serC (PAN31117_02815, A0A5E5A4K5)
  4-(phosphooxy)-L-threonine + 2-oxoglutarate = (R)-3-hydroxy-2-oxo-4-phosphooxybutanoate + L-glutamate [RHEA:16573]
  O-phospho-L-serine + 2-oxoglutarate = 3-phosphooxypyruvate + L-glutamate [RHEA:14329]
Step 4 of 5: 4-hydroxythreonine-4-phosphate dehydrogenase (EC 1.1.1.262). Genes: pdxA (PAN31117_01252, A0A5E4ZQ40)
  4-(phosphooxy)-L-threonine + NAD(+) = 3-amino-2-oxopropyl phosphate + CO2 + NADH [RHEA:32275]
Step 5 of 5: pyridoxine 5'-phosphate synthase (EC 2.6.99.2). Genes: pdxJ (PAN31117_01473, A0A5E4ZRT7)
  3-amino-2-oxopropyl phosphate + 1-deoxy-D-xylulose 5-phosphate = pyridoxine 5'-phosphate + phosphate + 2 H2O + H(+) [RHEA:15265]
